MapMan bin: External stimuli response > pathogen > defense mechanisms > systemic acquired resistance (SAR) > regulatory protein (CBP60/SARD)
Species: Chenopodium quinoa
Database: MapMan bin assignment (MapMan store resource 546)
Identifier: 26.9.3.1.3
Parent bin: External stimuli response > pathogen > defense mechanisms > systemic acquired resistance (SAR)

Genes assigned to this bin (14):
aur62000695-ra, aur62000696-ra, aur62000697-ra, aur62005261-ra, aur62005262-ra, aur62005263-ra, aur62008278-ra, aur62014724-ra, aur62016905-ra, aur62029901-ra, aur62031038-ra, aur62033803-ra, aur62040001-ra, aur62040307-ra
